A KEGG organism pathway
Organism: Chiloscyllium plagiosum (whitespotted bambooshark) (Eukaryotes > Animals > other Vertebrates > Cartilaginous fishes)
Projected from a reference pathway through KEGG orthologs, so not all of it need apply to this organism.

Interactions and regulation (reference wiring, genes placed by orthology):
  Key: -> activation, -| inhibition, => induced expression, =| repressed expression, --- binding, -+- dissociation, ..> indirect effect, -/- lost interaction, ... state change.
  col1a2 group (col1a2, col4a6, col4a5, col6a1, col6a2, col9a1b, col9a1c, col9a3, col9a2, 122539928 [COL1A], 122543371 [COL2A], 122550471 [COL4A], 122550473 [COL4A], 122555674 [COL4A], 122556243 [COL4A], 122551335 [COL6A], 122551336 [COL6A]) -> the complex of 122550082 [ITGB1]/122550083 [ITGB1] + itga1
  lamc1 group (lamc1, lamb1a, lama2, lama1, lama3, lama5, lama4, lamb2, lamb2l, lamb3, lamb4, 122554461 [LAMC1]) -> the complex of 122550082 [ITGB1]/122550083 [ITGB1] + itga1
  col1a2 group -> the complex of 122549086 [ITGA2] + 122550082 [ITGB1]/122550083 [ITGB1]
  lamc1 group -> the complex of 122549086 [ITGA2] + 122550082 [ITGB1]/122550083 [ITGB1]
  122551435 [FN1] -> the complex of itga8/122539982 [ITGA8] + 122550082 [ITGB1]/122550083 [ITGB1]
  vtna -> the complex of itga8/122539982 [ITGA8] + 122550082 [ITGB1]/122550083 [ITGB1]
  tnr/tncb -> the complex of itga8/122539982 [ITGA8] + 122550082 [ITGB1]/122550083 [ITGB1]
  the complex of npnta + frem1b/frem1a/122550816 [FREM1_2] + fras1 -> the complex of itga8/122539982 [ITGA8] + 122550082 [ITGB1]/122550083 [ITGB1]
  vtna -> the complex of itgav + itgb3b
  122551435 [FN1] -> the complex of itgav + itgb3b
  vwf -> the complex of itgav + itgb3b
  col1a2 group -> sdc4/122540706 [SDC1]
  122551435 [FN1] -> sdc4/122540706 [SDC1]
  chad -> the complex of 122549086 [ITGA2] + 122550082 [ITGB1]/122550083 [ITGB1]
  lamc1 group -> the complex of itga3b + 122550082 [ITGB1]/122550083 [ITGB1]
  reln -> the complex of itga3b + 122550082 [ITGB1]/122550083 [ITGB1]
  thbs1b group (thbs1b, thbs3a, thbs4a, comp, 122552616 [THBS2S]) -> the complex of itga3b + 122550082 [ITGB1]/122550083 [ITGB1]
  col1a2 group -> the complex of itga3b + 122550082 [ITGB1]/122550083 [ITGB1]
  tnr/tncb -> the complex of itga9 + 122550082 [ITGB1]/122550083 [ITGB1]
  col1a2 group -> the complex of itga9 + 122550082 [ITGB1]/122550083 [ITGB1]
  lamc1 group -> the complex of itga9 + 122550082 [ITGB1]/122550083 [ITGB1]
  tnr/tncb -> the complex of itgav + itgb3b
  thbs1b group -> the complex of itgav + itgb3b
  vtna -> itgb3b
  122551435 [FN1] -> itgb3b
  vwf -> itgb3b
  thbs1b group -> itgb3b
  thbs1b group -> sdc4/122540706 [SDC1]
  tnr/tncb -> sdc4/122540706 [SDC1]
  lamc1 group -> sv2a/sv2ca/122540918 [SV2]
  122551435 [FN1] -> the complex of itga3b + 122550082 [ITGB1]/122550083 [ITGB1]
  122551435 [FN1] -> the complex of itga4 + 122550082 [ITGB1]/122550083 [ITGB1]
  col1a2 group -> the complex of 122544732 [ITGA10] + 122550082 [ITGB1]/122550083 [ITGB1]
  col1a2 group -> the complex of 122540838 [ITGA11] + 122550082 [ITGB1]/122550083 [ITGB1]
  122551435 [FN1] -> the complex of itgav + 122550082 [ITGB1]/122550083 [ITGB1]
  vtna -> the complex of itgav + itgb5
  122551435 [FN1] -> the complex of itgb6 + itgav
  thbs1b group -> cd36
  vwf -> gp1bb
  122551435 [FN1] -> 122550082 [ITGB1]/122550083 [ITGB1]
  lamc1 group -> the complex of 122551565 [ITGA6] + 122550082 [ITGB1]/122550083 [ITGB1]
  vtna -> the complex of itgav + 122550082 [ITGB1]/122550083 [ITGB1]
  tnr/tncb -> the complex of itgb6 + itgav
  col1a2 group -> the complex of itgb8 + itgav
  122551435 [FN1] -> the complex of itgb8 + itgav
  lamc1 group -> the complex of itgb8 + itgav
  lamc1 group -> dag1
  agrn -> dag1
  hspg2 -> dag1
  lamc1 group -> the complex of 122543254 [ITGA7] + 122550082 [ITGB1]/122550083 [ITGB1]
  122551435 [FN1] -> itga4
  vtna -> the complex of itgb8 + itgav
  lamc1 group -> the complex of itgb4 + 122551565 [ITGA6]
  hmmr is linked to Hyaluronic acid via Hyaluronic acid

Genes:
  vwf (122561634): von Willebrand factor [K03900]
  thbs3a (122544773): thrombospondin-3a [K04659]
  122552616: thrombospondin-2-like [K04659]
  thbs4a (122558293): thrombospondin-4-like [K04659]
  comp (122565066): cartilage oligomeric matrix protein [K04659]
  122554461: laminin, gamma 1 [K05635]
  lamc1 (122554462): laminin, gamma 1 [K05635]
  lamb1a (122561662): laminin, beta 1 [K05636]
  lama2 (122539880): laminin subunit alpha-2 [K05637]
  lama1 (122548768): laminin subunit alpha-1 [K05637]
  122551435: fibronectin-like isoform X1 [K05717]
  122550082: integrin beta-1-like isoform X1 [K05719]
  122550083: integrin beta-1-like isoform X1 [K05719]
  122539928: collagen type I alpha [K06236]
  col1a2 (122549833): collagen alpha-2(I) chain isoform X1 [K06236]
  122550471: collagen type IV alpha [K06237]
  122550473: collagen type IV alpha [K06237]
  122555674: collagen type IV alpha [K06237]
  122556243: collagen type IV alpha [K06237]
  col4a6 (122557381): collagen alpha-6(IV) chain isoform X1 [K06237]
  col4a5 (122557382): collagen alpha-5(IV) chain isoform X1 [K06237]
  122551335: collagen type VI alpha [K06238]
  122551336: collagen type VI alpha [K06238]
  col6a1 (122551433): collagen alpha-1(VI) chain [K06238]
  col6a2 (122551434): collagen alpha-2(VI) chain isoform X1 [K06238]
  lama3 (122548812): laminin, alpha 3/5 [K06240]
  lama5 (122559964): laminin, alpha 3/5 [K06240]
  lama4 (122545642): laminin, alpha 4 [K06241]
  lamb2 (122559230): laminin, beta 2 [K06243]
  lamb2l (122559231): laminin, beta 2 [K06243]
  lamb3 (122563162): laminin, beta 3 [K06244]
  lamb4 (122561661): laminin, beta 4 [K06245]
  chad (122562080): chondroadherin [K06248]
  reln (122561749): reelin [K06249; EC 3.4.21.-]
  vtna (122563858): vitronectin [K06251]
  tnr (122554673): tenascin [K06252]
  tncb (122564762): tenascin [K06252]
  agrn (122540408): agrin isoform X1 [K06254]
  hspg2 (122540184): basement membrane-specific heparan sulfate proteoglycan core protein [K06255]
  122540706: syndecan-1-like [K06257]
  122540918: synaptic vesicle glycoprotein 2B-like [K06258]
  sv2a (122544729): synaptic vesicle glycoprotein 2A-like isoform X1 [K06258]
  sv2ca (122558557): synaptic vesicle glycoprotein 2Ca isoform X1 [K06258]
  cd36 (122561723): platelet glycoprotein 4 [K06259]
  gp1bb (122562807): platelet glycoprotein Ib beta chain [K06262]
  dag1 (122559152): dystroglycan [K06265]
  hmmr (122556481): hyaluronan-mediated motility receptor [K06267]
  itga1 (122549080): integrin alpha-1 [K06480]
  122549086: integrin alpha 2 [K06481]
  itga3b (122539933): integrin alpha 3 [K06482]
  itga4 (122551499): integrin alpha-4 isoform X1 [K06483]
  122551565: integrin alpha 6 [K06485]
  itgav (122551482): integrin alpha-V [K06487]
  itgb3b (122540019): integrin beta-3-like isoform X1 [K06493]
  itgb4 (122562333): integrin beta-4 [K06525]
  122543254: integrin alpha 7 [K06583]
  122539982: integrin alpha 8 [K06584]
  itga8 (122549985): integrin alpha-8 isoform X1 [K06584]
  itga9 (122549290): integrin alpha-9 isoform X1 [K06585]
  122544732: integrin alpha 10 [K06586]
  122540838: integrin alpha 11 [K06587]
  itgb5 (122551664): integrin beta-5 isoform X1 [K06588]
  itgb6 (122551627): integrin beta-6 isoform X1 [K06589]
  itgb8 (122549775): integrin beta-8 isoform X1 [K06591]
  npnta (122539475): nephronectin [K06824]
  col9a1b (122543237): collagen, type IX, alpha 1b [K08131]
  col9a1c (122548903): collagen type IX alpha [K08131]
  col9a3 (122560314): collagen alpha-3(IX) chain [K08131]
  col9a2 (122563395): collagen type IX alpha [K08131]
  sdc4 (122560295): syndecan-4 [K16338]
  thbs1b (122553720): thrombospondin-1 [K16857]
  122543371: collagen type II alpha [K19719]
  fras1 (122552963): extracelluar matrix protein FRAS1 [K23379]
  122550816: FRAS1-related extracelluar matrix protein 1/2 [K23380]
  frem1b (122554370): FRAS1-related extracelluar matrix protein 1/2 [K23380]
  frem1a (122561986): FRAS1-related extracelluar matrix protein 1/2 [K23380]

Name of this pathway: ECM-receptor interaction - Chiloscyllium plagiosum (whitespotted bambooshark)
KEGG pathway cpla04512
Class: Environmental Information Processing > Signaling molecules and interaction
